Lelliottia_amnigena_S10_bc10__testmultiplegenomes_RAST_fbamodel_SEED_model (TheMEMOLab/SalmonMicrobialGenomeAtlas_SMGA): Cysteine and methionine metabolism
Organism: Lelliottia amnigena
30 reactions and 37 genes.
The model file names no subsystems; reactions are grouped by the subsystem or pathway that their identifiers have in BiGG, VMH, KEGG or MetaCyc, so a group may be only a fragment of its pathway.

- Acetyl-CoA + L-Serine → CoA + O-Acetyl-L-serine in the cytosol_0. acetyl CoA L serine O acetyltransferase (EC 2.3.1.30), encoded by Lelliottia_amnigena_S10_bc10__testmultiplegenomes.RAST.CDS.3008.
- H2S + O-Acetyl-L-serine → Acetate + L-Cysteine in the cytosol_0. O3 acetyl L serine hydrogen sulfide 2 amino 2 carboxyethyltransferase (EC 2.5.1.47, 2.5.1.65), encoded by Lelliottia_amnigena_S10_bc10__testmultiplegenomes.RAST.CDS.1282 or (Lelliottia_amnigena_S10_bc10__testmultiplegenomes.RAST.CDS.1275 or Lelliottia_amnigena_S10_bc10__testmultiplegenomes.RAST.CDS.1274 or Lelliottia_amnigena_S10_bc10__testmultiplegenomes.RAST.CDS.1276).
- L-Cysteine + O-Acetyl-L-homoserine ⇌ Acetate + H+ + Cystathionine in the cytosol_0. O-Acetyl-L-homoserine succinate-lyase (adding cysteine) (EC 2.5.1.48), encoded by Lelliottia_amnigena_S10_bc10__testmultiplegenomes.RAST.CDS.2692.
- H2S2O3 + O-Acetyl-L-serine ⇌ Acetate + H+ + S-sulfocysteine in the cytosol_0. O3-Acetyl-L-serine acetate-lyase (adding hydrogen sulfide) (EC 2.5.1.47, 2.5.1.48), encoded by Lelliottia_amnigena_S10_bc10__testmultiplegenomes.RAST.CDS.1282.
- L-Cysteine + O-Acetyl-L-homoserine ⇌ Acetate + H+ + (2R)-2-azaniumyl-4-{[(2R)-2-azaniumyl-2-carboxylatoethyl]sulfanyl}butanoate in the cytosol_0. RXN-721, encoded by Lelliottia_amnigena_S10_bc10__testmultiplegenomes.RAST.CDS.2692.
- L-Cysteine + O-Succinyl-L-homoserine ⇌ Succinate + H+ + (2R)-2-azaniumyl-4-{[(2R)-2-azaniumyl-2-carboxylatoethyl]sulfanyl}butanoate in the cytosol_0. O Succinyl L homoserine succinate lyase adding cysteine (EC 2.5.1.48, 4.2.99.9), encoded by Lelliottia_amnigena_S10_bc10__testmultiplegenomes.RAST.CDS.2692.
- H2O + L-Cysteine → NH3 + Pyruvate + H+ + H2S in the cytosol_0. L Cysteine hydrogen sulfide lyase deaminating pyruvate forming (EC 4.1.99.1, 4.4.1.1, 4.4.1.28), encoded by Lelliottia_amnigena_S10_bc10__testmultiplegenomes.RAST.CDS.4949.
- H2O + D-Cysteine ⇌ NH3 + Pyruvate + H+ + H2S in the cytosol_0. D cysteine sulfide lyase deaminating pyruvate forming (EC 4.4.1.15), encoded by Lelliottia_amnigena_S10_bc10__testmultiplegenomes.RAST.CDS.678.
- H2S + O-Succinyl-L-homoserine → Succinate + Homocysteine in the cytosol_0. O4 succinyl L homoserine hydrogen sulfide S 3 amino 3 carboxypropyltransferase (EC 2.5.1.-, 2.5.1.48), encoded by Lelliottia_amnigena_S10_bc10__testmultiplegenomes.RAST.CDS.2692.
- S-Adenosyl-L-methionine + Homocysteine → S-Adenosyl-homocysteine + L-Methionine + H+ in the cytosol_0. S-Adenosyl-L-methionine:L-homocysteine S-methyltransferase (EC 2.1.1.10), encoded by Lelliottia_amnigena_S10_bc10__testmultiplegenomes.RAST.CDS.3794.
- H2O + S-Adenosyl-homocysteine ⇌ Adenine + S-Ribosylhomocysteine in the cytosol_0. S-Adenosyl-L-homocysteine homocysteinylribohydrolase (EC 3.2.2.9), encoded by Lelliottia_amnigena_S10_bc10__testmultiplegenomes.RAST.CDS.3698.
- H2O + 5-Methylthioadenosine ⇌ Adenine + 5-Methylthio-D-ribose in the cytosol_0. Methylthioadenosine methylthioribohydrolase (EC 3.2.2.16, 3.2.2.9), encoded by Lelliottia_amnigena_S10_bc10__testmultiplegenomes.RAST.CDS.3698 and Lelliottia_amnigena_S10_bc10__testmultiplegenomes.RAST.CDS.3698.
- ATP + 5-Methylthio-D-ribose → ADP + H+ + methylthioribose-1-phosphate in the cytosol_0. ATP:S5-methyl-5-thio-D-ribose 1-phosphotransferase (EC 2.7.1.100), encoded by Lelliottia_amnigena_S10_bc10__testmultiplegenomes.RAST.CDS.4135 or Lelliottia_amnigena_S10_bc10__testmultiplegenomes.RAST.CDS.4134.
- methylthioribose-1-phosphate ⇌ methylthioribulose-1-phosphate in the cytosol_0. 5-Methylthio-5-deoxy-D-ribose-1-phosphate ketol-isomerase (EC 5.3.1.23), encoded by Lelliottia_amnigena_S10_bc10__testmultiplegenomes.RAST.CDS.4136 or Lelliottia_amnigena_S10_bc10__testmultiplegenomes.RAST.CDS.4137.
- methylthioribulose-1-phosphate → H2O + 2,3-diketo5-methylthio-1-phosphopentane in the cytosol_0. S-Methyl-5-thio-D-ribulose-1-phosphate hydro-lyase (EC 4.2.1.109), encoded by Lelliottia_amnigena_S10_bc10__testmultiplegenomes.RAST.CDS.4142.
- H2O + 2,3-diketo5-methylthio-1-phosphopentane → Phosphate + 1,2-dihydroxy-3-keto-5-methylthiopentene in the cytosol_0. 5 methylthio 2 3 dioxopentyl phosphate phosphohydrolase isomerizing (EC 3.1.3.77), encoded by Lelliottia_amnigena_S10_bc10__testmultiplegenomes.RAST.CDS.4141.
- O2 + 1,2-dihydroxy-3-keto-5-methylthiopentene → Formate + 2 H+ + 4-methylthio 2-oxobutyrate in the cytosol_0. 1 2 dihydroxy 5 methylthiopent 1 en 3 one oxygen oxidoreductase formate forming (EC 1.13.11.54), encoded by Lelliottia_amnigena_S10_bc10__testmultiplegenomes.RAST.CDS.4140.
- L-Glutamate + 4-methylthio 2-oxobutyrate ⇌ 2-Oxoglutarate + L-Methionine in the cytosol_0. 2-keto-4-methylthiobutyrate transamination (EC 2.6.1.5, 2.6.1.57), encoded by Lelliottia_amnigena_S10_bc10__testmultiplegenomes.RAST.CDS.4143 or Lelliottia_amnigena_S10_bc10__testmultiplegenomes.RAST.CDS.4144.
- 2-Oxoglutarate + L-Cysteine ⇌ L-Glutamate + Mercaptopyruvate in the cytosol_0. L-Cysteine:2-oxoglutarate aminotransferase (EC 2.6.1.1, 2.6.1.3), encoded by Lelliottia_amnigena_S10_bc10__testmultiplegenomes.RAST.CDS.5369 or Lelliottia_amnigena_S10_bc10__testmultiplegenomes.RAST.CDS.3950 or Lelliottia_amnigena_S10_bc10__testmultiplegenomes.RAST.CDS.3930 or Lelliottia_amnigena_S10_bc10__testmultiplegenomes.RAST.CDS.4093 or Lelliottia_amnigena_S10_bc10__testmultiplegenomes.RAST.CDS.3465 or Lelliottia_amnigena_S10_bc10__testmultiplegenomes.RAST.CDS.4518 or Lelliottia_amnigena_S10_bc10__testmultiplegenomes.RAST.CDS.4094 or Lelliottia_amnigena_S10_bc10__testmultiplegenomes.RAST.CDS.3931.
- Homocysteine + 5-Methyltetrahydropteroyltri-L-glutamate ⇌ L-Methionine + Tetrahydropteroyltri-L-glutamate in the cytosol_0. 5 Methyltetrahydropteroyltri L glutamate L homocysteine S methyltransferase (EC 2.1.1.14), encoded by Lelliottia_amnigena_S10_bc10__testmultiplegenomes.RAST.CDS.2601 or Lelliottia_amnigena_S10_bc10__testmultiplegenomes.RAST.CDS.171.
- H2O + ATP + L-Methionine → Phosphate + PPi + S-Adenosyl-L-methionine + H+ in the cytosol_0. ATP L methionine S adenosyltransferase (EC 2.5.1.6), encoded by Lelliottia_amnigena_S10_bc10__testmultiplegenomes.RAST.CDS.1873.
- S-Adenosyl-L-methionine + H+ → CO2 + S-Adenosylmethioninamine in the cytosol_0. S adenosyl L methionine carboxy lyase 5 deoxy 5 adenosyl3 aminopropylmethylsulfonium forming (EC 4.1.1.50), encoded by Lelliottia_amnigena_S10_bc10__testmultiplegenomes.RAST.CDS.3659.
- Putrescine + S-Adenosylmethioninamine → H+ + 5-Methylthioadenosine + Spermidine in the cytosol_0. S-Adenosylmethioninamine:putrescine 3-aminopropyltransferase (EC 2.5.1.16), encoded by Lelliottia_amnigena_S10_bc10__testmultiplegenomes.RAST.CDS.3660.
- H2O + L-Methionine + trdox ⇌ L-Methionine S-oxide + trdrd in the cytosol_0. L-methionine:oxidized-thioredoxin S-oxidoreductase (EC 1.8.4.13, 1.8.4.14), encoded by Lelliottia_amnigena_S10_bc10__testmultiplegenomes.RAST.CDS.3332 or Lelliottia_amnigena_S10_bc10__testmultiplegenomes.RAST.CDS.544.
- Homocysteine + 5-Methyltetrahydrofolate ⇌ L-Methionine + Tetrahydrofolate in the cytosol_0. 5-Methyltetrahydrofolate:L-homocysteine S-methyltransferase (EC 2.1.1.13), encoded by Lelliottia_amnigena_S10_bc10__testmultiplegenomes.RAST.CDS.3126.
- 2,3-diketo5-methylthio-1-phosphopentane ⇌ 2-Hydroxy-3-keto-5-methylthiopentenyl-1-phosphate in the cytosol_0. 2 3 diketo 5 methylthiopentyl 1 phosphate keto enol isomerase (EC 3.1.3.77, 5.3.2.5), encoded by Lelliottia_amnigena_S10_bc10__testmultiplegenomes.RAST.CDS.4141.
- H2O + 2-Hydroxy-3-keto-5-methylthiopentenyl-1-phosphate → Phosphate + 1,2-dihydroxy-3-keto-5-methylthiopentene in the cytosol_0. 2 hydroxy 5 methylthio 3 oxopent 1 enyl phosphate phosphohydrolase (EC 3.1.3.77, 3.1.3.87), encoded by Lelliottia_amnigena_S10_bc10__testmultiplegenomes.RAST.CDS.4141.
- S-Adenosyl-homocysteine + H2O → Adenosine + Homocysteine in the cytosol_0. S-Adenosyl-L-homocysteine hydrolase (EC 3.3.1.1), encoded by unknown gene.
- Succinyl-CoA + L-Homoserine → CoA + O-Succinyl-L-homoserine in the cytosol_0. Succinyl-CoA:L-homoserine O-succinyltransferase (EC 2.3.1.46), encoded by Lelliottia_amnigena_S10_bc10__testmultiplegenomes.RAST.CDS.3119 or Lelliottia_amnigena_S10_bc10__testmultiplegenomes.RAST.CDS.3120.
- H2O + O-Succinyl-L-homoserine → NH3 + Succinate + H+ + 2-Oxobutyrate in the cytosol_0. O Succinyl L homoserine succinate lyase deaminating 2 oxobutanoate forming (EC 2.5.1.48, 4.3.1.-), encoded by Lelliottia_amnigena_S10_bc10__testmultiplegenomes.RAST.CDS.2692.